A KEGG organism pathway
Organism: Eleftheria terrae (Prokaryotes > Bacteria > Betaproteobacteria > Eleftheria)
Projected from a reference pathway through KEGG orthologs, so not all of it need apply to this organism.

[Genes]
secY (N7L95_17625): preprotein translocase subunit SecY [K03076]
secE (N7L95_17440): preprotein translocase subunit SecE [K03073]
secG (N7L95_23260): preprotein translocase subunit SecG [K03075]
secD (N7L95_12630): protein translocase subunit SecD [K03072]
secF (N7L95_12625): protein translocase subunit SecF [K03074]
yajC (N7L95_12635): preprotein translocase subunit YajC [K03210]
yidC (N7L95_15505): membrane protein insertase YidC [K03217]
secA (N7L95_10410): preprotein translocase subunit SecA [K03070; EC 7.4.2.8]
secB (N7L95_19995): protein-export chaperone SecB [K03071]
ffh (N7L95_19765): signal recognition particle protein [K03106; EC 3.6.5.4]
ffs (N7L95_04865): signal recognition particle sRNA small type [K01983]
ftsY (N7L95_19755): signal recognition particle-docking protein FtsY [K03110]
tatA (N7L95_10485): Sec-independent protein translocase subunit TatA [K03116]
tatB (N7L95_10480): Sec-independent protein translocase protein TatB [K03117]
tatC (N7L95_10475): twin-arginine translocase subunit TatC [K03118]
lepB (N7L95_09480): signal peptidase I [K03100; EC 3.4.21.89]
lspA (N7L95_07455): signal peptidase II [K03101; EC 3.4.23.36]

This pathway is Protein export - Eleftheria terrae.
KEGG pathway etb03060
Class: Genetic Information Processing > Folding, sorting and degradation
